# RNA degradation - Bacteroides uniformis
KEGG pathway bun03018
Organism: Bacteroides uniformis (Prokaryotes > Bacteria > Bacteroidota > Bacteroides)
The steps and any description are KEGG's general ones. This genome's genes are matched to them by orthology.
Class: Genetic Information Processing > Folding, sorting and degradation

The correct processing, quality control and turnover of cellular RNA molecules are critical to many aspects in the expression of genetic information. In eukaryotes, two major pathways of mRNA decay exist and both pathways are initiated by poly(A) shortening of the mRNA. In the 5' to 3' pathway, this is followed by decapping which then permits the 5' to 3' exonucleolytic degradation of transcripts. In the 3' to 5' pathway, the exosome, a large multisubunit complex, plays a key role. The exosome exists in archaeal cells, too. In bacteria, endoribonuclease E, a key enzyme involved in RNA decay and processing, organizes a protein complex called degradosome. RNase E or R interacts with the phosphate-dependent exoribonuclease polynucleotide phosphorylase, DEAD-box helicases, and additional factors in the RNA-degrading complex.

Genes:
* eno_1 (Bun01g_20720): enolase [K01689; EC 4.2.1.11]
* eno_2 (Bun01g_31720): enolase [K01689; EC 4.2.1.11]
* pnp (Bun01g_10410): polyribonucleotide nucleotidyltransferase [K00962; EC 2.7.7.8]
* Bun01g_21900: DEAD/DEAH box family ATP-dependent RNA helicase [K11927; EC 5.6.2.7]
* Bun01g_27810: RNA helicase [K11927; EC 5.6.2.7]
* rnr (Bun01g_06570): ribonuclease R [K12573; EC 3.1.13.1]
* Bun01g_23680: helicase [K05592; EC 5.6.2.7]
* Bun01g_09170: DEAD/DEAH box helicase [K05592; EC 5.6.2.7]
* Bun01g_17850: ATP-dependent DNA helicase RecQ [K03654; EC 5.6.2.4]
* Bun01g_00790: ATP-dependent DNA helicase RecQ [K03654; EC 5.6.2.4]
* Bun01g_01780: ATP-dependent DNA helicase RecQ [K03654; EC 5.6.2.4]
* Bun01g_10640: hypothetical protein [K03654; EC 5.6.2.4]
* rho (Bun01g_31930): transcription termination factor Rho [K03628]
* rny (Bun01g_19640): ribonuclease Y [K18682; EC 3.1.-.-]
* pfkA1 (Bun01g_18480): ATP-dependent 6-phosphofructokinase 1 [K00850; EC 2.7.1.11]
* pfkA2 (Bun01g_37660): ATP-dependent 6-phosphofructokinase 2 [K00850; EC 2.7.1.11]
* dnaK (Bun01g_33570): chaperone protein DnaK [K04043]
* Bun01g_11090: hypothetical protein [K04043]
* groL (Bun01g_17990): 60 kDa chaperonin [K04077; EC 5.6.1.7]
* ppk (Bun01g_37330): polyphosphate kinase [K00937; EC 2.7.4.1]
* Bun01g_37350: tRNA nucleotidyltransferase [K00970; EC 2.7.7.19]
